Molybdopterin biosynthesis in Ciceribacter lividus

Class: Cofactor biosynthesis. Proteins placed by automatic annotation (unreviewed entries).

Member: molybdopterin synthase (EC 2.8.1.12). Genes: DFR48_102174 (A0A6I7HRG6)
  2 [molybdopterin-synthase sulfur-carrier protein]-C-terminal-Gly-aminoethanethioate + cyclic pyranopterin phosphate + H2O = molybdopterin + 2 [molybdopterin-synthase sulfur-carrier protein]-C-terminal Gly-Gly + 2 H(+) [RHEA:26333]
Member: molybdopterin molybdotransferase (EC 2.10.1.1). Genes: DFR48_105207 (A0A6I7HPM8)
  adenylyl-molybdopterin + molybdate = Mo-molybdopterin + AMP + H(+) [RHEA:35047]
Member: GTP 3',8-cyclase (EC 4.1.99.22). Genes: moaA (DFR48_101501, A0A6I7HWQ8)
  GTP + AH2 + S-adenosyl-L-methionine = (8S)-3',8-cyclo-7,8-dihydroguanosine 5'-triphosphate + 5'-deoxyadenosine + L-methionine + A + H(+) [RHEA:49576]
Member: cyclic pyranopterin monophosphate synthase (EC 4.6.1.17). Genes: moaC (DFR48_105208, A0A6I7HMB3)
  (8S)-3',8-cyclo-7,8-dihydroguanosine 5'-triphosphate = cyclic pyranopterin phosphate + diphosphate [RHEA:49580]
Other members. Genes: DFR48_103410 (A0A6I7HQN0)
